Pentose phosphate pathway in Alkalihalobacillus sp. LMS39

Genome GCF_022812285.1 (Bacilli); 7 of 8 orthologous groups present.

- Zwf, Glucose-6-phosphate dehydrogenase (COG0364; EC 1.1.1.49): MM271_RS12275 (WP_243527156.1, 508 aa)
- Pgl, 6-phosphogluconolactonase (COG0363; EC 3.1.1.31): MM271_RS21750 (WP_243529644.1, 248 aa)
- Gnd, 6-phosphogluconate dehydrogenase (COG0362; EC 1.1.1.44): MM271_RS12285 (WP_243527160.1, 469 aa)
- Rpe, Ribulose-5-phosphate 3-epimerase (COG0036; EC 5.1.3.1): MM271_RS16885 (WP_243528398.1, 215 aa)
- RpiB, Ribose 5-phosphate isomerase B (COG0698; EC 5.3.1.6): MM271_RS22720 (WP_243529932.1, 146 aa)
- TktA, Transketolase (COG0021; EC 2.2.1.1): MM271_RS02285 (WP_243530989.1, 668 aa), MM271_RS16155 (WP_243528200.1, 665 aa), MM271_RS17720 (WP_243528617.1, 666 aa)
- TalB, Transaldolase (COG0176; EC 2.2.1.2): MM271_RS17725 (WP_243528618.1, 215 aa), MM271_RS22825 (WP_243529967.1, 213 aa)
Not found in this genome: RpiA (COG0120)
